Protein glycosylation in Physeter macrocephalus

Class: Protein modification. Proteins placed by automatic annotation (unreviewed entries).

Member: alpha-1,3-mannosyl-glycoprotein 2-beta-N-acetylglucosaminyltransferase (EC 2.4.1.101). Genes: MGAT1 (A0A2Y9EGG5)
  N(4)-(alpha-D-Man-(1->3)-[alpha-D-Man-(1->3)-[alpha-D-Man-(1->6)]-alpha-D-Man-(1->6)]-beta-D-Man-(1->4)-beta-D-GlcNAc-(1->4)-beta-D-GlcNAc)-L-asparaginyl-[protein] (N-glucan mannose isomer 5A1,2) + UDP-N-acetyl-alpha-D-glucosamine = N(4)-{beta-D-GlcNAc-(1->2)-alpha-D-Man-(1->3)-[alpha-D-Man-(1->3)-[alpha-D-Man-(1->6)]-alpha-D-Man-(1->6)]-beta-D-Man-(1->4)-beta-D-GlcNAc-(1->4)-beta-D-GlcNAc}-L-asparaginyl-[protein] + UDP + H(+) [RHEA:11456]
Member: D-ribitol-5-phosphate cytidylyltransferase (EC 2.7.7.40). Genes: CRPPA (A0A455BD64)
  D-ribitol 5-phosphate + CTP + H(+) = CDP-L-ribitol + diphosphate [RHEA:12456]
  D-ribulose 5-phosphate + CTP + H(+) = CDP-D-ribulose + diphosphate [RHEA:53612]
  D-ribose 5-phosphate + CTP + H(+) = CDP-D-ribose + diphosphate [RHEA:53872]
Member: D-ribitol-5-phosphate cytidylyltransferase (EC 2.7.7.40). Genes: CRPPA (A0A455BAS4)
  D-ribitol 5-phosphate + CTP + H(+) = CDP-L-ribitol + diphosphate [RHEA:12456]
  D-ribose 5-phosphate + CTP + H(+) = CDP-D-ribose + diphosphate [RHEA:53872]
  D-ribulose 5-phosphate + CTP + H(+) = CDP-D-ribulose + diphosphate [RHEA:53612]
Member: alpha-1,6-mannosyl-glycoprotein 2-beta-N-acetylglucosaminyltransferase (EC 2.4.1.143). Genes: MGAT2 (A0A2Y9EPN2)
  an N(4)-{beta-D-GlcNAc-(1->2)-alpha-D-Man-(1->3)-[alpha-D-Man-(1->6)]-beta-D-Man-(1->4)-beta-D-GlcNAc-(1->4)-beta-D-GlcNAc}-L-asparaginyl-[protein] + UDP-N-acetyl-alpha-D-glucosamine = N(4)-{beta-D-GlcNAc-(1->2)-alpha-D-Man-(1->3)-[beta-D-GlcNAc-(1->2)-alpha-D-Man-(1->6)]-beta-D-Man-(1->4)-beta-D-GlcNAc-(1->4)-beta-D-GlcNAc}-L-asparaginyl-[protein] + UDP + H(+) [RHEA:12941]
Member: glycoprotein 6-alpha-L-fucosyltransferase (EC 2.4.1.68). Genes: FUT8 (A0A2Y9TKT6)
  N(4)-{beta-D-GlcNAc-(1->2)-alpha-D-Man-(1->3)-[beta-D-GlcNAc-(1->2)-alpha-D-Man-(1->6)]-beta-D-Man-(1->4)-beta-D-GlcNAc-(1->4)-beta-D-GlcNAc}-L-asparaginyl-[protein] + GDP-beta-L-fucose = an N(4)-{beta-D-GlcNAc-(1->2)-alpha-D-Man-(1->3)-[beta-D-GlcNAc-(1->2)-alpha-D-Man-(1->6)]-beta-D-Man-(1->4)-beta-D-GlcNAc-(1->4)-[alpha-L-Fuc-(1->6)]-beta-D-GlcNAc}-L-asparaginyl-[protein] + GDP + H(+) [RHEA:12985]
Member: UDP-N-acetylglucosamine--dolichyl-phosphate N-acetylglucosaminephosphotransferase (EC 2.7.8.15). Genes: DPAGT1 (A0A2Y9FIX3)
  a di-trans,poly-cis-dolichyl phosphate + UDP-N-acetyl-alpha-D-glucosamine = an N-acetyl-alpha-D-glucosaminyl-diphospho-di-trans,poly-cis-dolichol + UMP [RHEA:13289]
Member: dolichyldiphosphatase (EC 3.6.1.43). Genes: DOLPP1 (A0A2Y9EKD8)
  a di-trans,poly-cis-dolichyl diphosphate + H2O = a di-trans,poly-cis-dolichyl phosphate + phosphate + H(+) [RHEA:14385]
Member: xylosylprotein 4-beta-galactosyltransferase (EC 2.4.1.133). Genes: B4GALT7 (A0A2Y9F8R3)
  3-O-(beta-D-xylosyl)-L-seryl-[protein] + UDP-alpha-D-galactose = 3-O-(beta-D-galactosyl-(1->4)-beta-D-xylosyl)-L-seryl-[protein] + UDP + H(+) [RHEA:15297]
Member: N-acetylgalactosaminide beta-1,3-galactosyltransferase (EC 2.4.1.122). Genes: C1GALT1 (A0A2Y9ERN0)
  an N-acetyl-alpha-D-galactosaminyl derivative + UDP-alpha-D-galactose = a beta-D-galactosyl-(1->3)-N-acetyl-alpha-D-galactosaminyl derivative + UDP + H(+) [RHEA:15621]
  a 3-O-[N-acetyl-alpha-D-galactosaminyl]-L-threonyl-[protein] + UDP-alpha-D-galactose = a 3-O-[beta-D-galactosyl-(1->3)-N-acetyl-alpha-D-galactosaminyl]-L-threonyl-[protein] + UDP + H(+) [RHEA:56196]
  a 3-O-[N-acetyl-alpha-D-galactosaminyl]-L-seryl-[protein] + UDP-alpha-D-galactose = a 3-O-[beta-D-galactosyl-(1->3)-N-acetyl-alpha-D-galactosaminyl]-L-seryl-[protein] + UDP + H(+) [RHEA:56200]
Member: N-acetylgalactosaminide beta-1,3-galactosyltransferase (EC 2.4.1.122). Genes: C1GALT1 (A0A2Y9EQ54)
  an N-acetyl-alpha-D-galactosaminyl derivative + UDP-alpha-D-galactose = a beta-D-galactosyl-(1->3)-N-acetyl-alpha-D-galactosaminyl derivative + UDP + H(+) [RHEA:15621]
  a 3-O-[N-acetyl-alpha-D-galactosaminyl]-L-seryl-[protein] + UDP-alpha-D-galactose = a 3-O-[beta-D-galactosyl-(1->3)-N-acetyl-alpha-D-galactosaminyl]-L-seryl-[protein] + UDP + H(+) [RHEA:56200]
  a 3-O-[N-acetyl-alpha-D-galactosaminyl]-L-threonyl-[protein] + UDP-alpha-D-galactose = a 3-O-[beta-D-galactosyl-(1->3)-N-acetyl-alpha-D-galactosaminyl]-L-threonyl-[protein] + UDP + H(+) [RHEA:56196]
Member: alpha-1,6-mannosyl-glycoprotein 6-beta-N-acetylglucosaminyltransferase (EC 2.4.1.155). Genes: MGAT5B (A0A2Y9TDM5), LOC112062645 (A0A455C7X3), MGAT5 (A0A455C8E4)
  N(4)-{beta-D-GlcNAc-(1->2)-[beta-D-GlcNAc-(1->4)]-alpha-D-Man-(1->3)-[beta-D-GlcNAc-(1->2)-alpha-D-Man-(1->6)]-beta-D-Man-(1->4)-beta-D-GlcNAc-(1->4)-beta-D-GlcNAc}-L-asparaginyl-[protein] + UDP-N-acetyl-alpha-D-glucosamine = N(4)-{beta-D-GlcNAc-(1->2)-[beta-D-GlcNAc-(1->4)]-alpha-D-Man-(1->3)-[beta-D-GlcNAc-(1->2)-[beta-D-GlcNAc-(1->6)]-alpha-D-Man-(1->6)]-beta-D-Man-(1->4)-beta-D-GlcNAc-(1->4)-beta-D-GlcNAc}-L-asparaginyl-[protein] + UDP + H(+) [RHEA:16921]
Member: dolichyl-phosphate-mannose--protein mannosyltransferase (EC 2.4.1.109). Genes: POMT1 (A0A455BWF4)
  a di-trans,poly-cis-dolichyl beta-D-mannosyl phosphate + L-seryl-[protein] = 3-O-(alpha-D-mannosyl)-L-seryl-[protein] + a di-trans,poly-cis-dolichyl phosphate + H(+) [RHEA:17377]
  a di-trans,poly-cis-dolichyl beta-D-mannosyl phosphate + L-threonyl-[protein] = 3-O-(alpha-D-mannosyl)-L-threonyl-[protein] + a di-trans,poly-cis-dolichyl phosphate + H(+) [RHEA:53396]
Member: N-acetyllactosamine synthase (EC 2.4.1.90); beta-N-acetylglucosaminylglycopeptide beta-1,4-galactosyltransferase (EC 2.4.1.38). Genes: B4GALT2 (A0A2Y9STF3)
  N-acetyl-D-glucosamine + UDP-alpha-D-galactose = beta-D-galactosyl-(1->4)-N-acetyl-D-glucosamine + UDP + H(+) [RHEA:17745]
  an N-acetyl-beta-D-glucosaminyl derivative + UDP-alpha-D-galactose = a beta-D-galactosyl-(1->4)-N-acetyl-beta-D-glucosaminyl derivative + UDP + H(+) [RHEA:22932]
  a neolactoside IV(3)-beta-GlcNAc-nLc4Cer + UDP-alpha-D-galactose = a neolactoside nLc6Cer + UDP + H(+) [RHEA:62548]
  a beta-D-glucosylceramide + UDP-alpha-D-galactose = a beta-D-galactosyl-(1->4)-beta-D-glucosyl-(1<->1)-ceramide + UDP + H(+) [RHEA:62552]
Member: N-acetyllactosamine synthase (EC 2.4.1.90); beta-N-acetylglucosaminylglycopeptide beta-1,4-galactosyltransferase (EC 2.4.1.38). Genes: B4GALT1 (A0A2Y9F6J9), B4GALT4 (A0A2Y9SIB4)
  N-acetyl-D-glucosamine + UDP-alpha-D-galactose = beta-D-galactosyl-(1->4)-N-acetyl-D-glucosamine + UDP + H(+) [RHEA:17745]
  an N-acetyl-beta-D-glucosaminyl derivative + UDP-alpha-D-galactose = a beta-D-galactosyl-(1->4)-N-acetyl-beta-D-glucosaminyl derivative + UDP + H(+) [RHEA:22932]
  a beta-D-glucosylceramide + UDP-alpha-D-galactose = a beta-D-galactosyl-(1->4)-beta-D-glucosyl-(1<->1)-ceramide + UDP + H(+) [RHEA:62552]
  a neolactoside IV(3)-beta-GlcNAc-nLc4Cer + UDP-alpha-D-galactose = a neolactoside nLc6Cer + UDP + H(+) [RHEA:62548]
Member: N-acetyllactosamine synthase (EC 2.4.1.90); neolactotriaosylceramide beta-1,4-galactosyltransferase (EC 2.4.1.275); beta-N-acetylglucosaminylglycopeptide beta-1,4-galactosyltransferase (EC 2.4.1.38). Genes: B4GALT3 (A0A2Y9RZP8)
  N-acetyl-D-glucosamine + UDP-alpha-D-galactose = beta-D-galactosyl-(1->4)-N-acetyl-D-glucosamine + UDP + H(+) [RHEA:17745]
  a beta-D-GlcNAc-(1->3)-beta-D-Gal-(1->4)-beta-D-Glc-(1<->1)-Cer(d18:1(4E)) + UDP-alpha-D-galactose = a neolactoside nLc4Cer(d18:1(4E)) + UDP + H(+) [RHEA:31499]
  an N-acetyl-beta-D-glucosaminyl derivative + UDP-alpha-D-galactose = a beta-D-galactosyl-(1->4)-N-acetyl-beta-D-glucosaminyl derivative + UDP + H(+) [RHEA:22932]
  a neolactoside IV(3)-beta-GlcNAc-nLc4Cer + UDP-alpha-D-galactose = a neolactoside nLc6Cer + UDP + H(+) [RHEA:62548]
  a beta-D-glucosylceramide + UDP-alpha-D-galactose = a beta-D-galactosyl-(1->4)-beta-D-glucosyl-(1<->1)-ceramide + UDP + H(+) [RHEA:62552]
Member: N-acetylglucosaminyl-proteoglycan 4-beta-glucuronosyltransferase (EC 2.4.1.225). Genes: EXT1 (A0A2Y9T2K6)
  3-O-{alpha-D-GlcNAc-[(1->4)-beta-D-GlcA-(1->4)-alpha-D-GlcNAc](n)-(1->4)-beta-D-GlcA-(1->3)-beta-D-Gal-(1->3)-beta-D-Gal-(1->4)-beta-D-Xyl}-L-seryl-[protein] + UDP-alpha-D-glucuronate = 3-O-{[(1->4)-beta-D-GlcA-(1->4)-alpha-D-GlcNAc](n+1)-(1->4)-beta-D-GlcA-(1->3)-beta-D-Gal-(1->3)-beta-D-Gal-(1->4)-beta-D-Xyl}-L-seryl-[protein] + UDP + H(+) [RHEA:20908]
Member: dolichyl-phosphate beta-D-mannosyltransferase (EC 2.4.1.83). Genes: DPM1 (A0A2Y9FS84)
  a di-trans,poly-cis-dolichyl phosphate + GDP-alpha-D-mannose = a di-trans,poly-cis-dolichyl beta-D-mannosyl phosphate + GDP [RHEA:21184]
Member: dolichyl-diphosphooligosaccharide--protein glycotransferase (EC 2.4.99.18). Genes: STT3A (A0A2Y9EPL9), STT3B (A0A2Y9S4F8)
  a di-trans,poly-cis-dolichyl diphosphooligosaccharide + L-asparaginyl-[protein] = N(4)-(oligosaccharide-(1->4)-N-acetyl-beta-D-glucosaminyl-(1->4)-N-acetyl-beta-D-glucosaminyl)-L-asparaginyl-[protein] + a di-trans,poly-cis-dolichyl diphosphate + H(+) [RHEA:22980]
Member: galactosylgalactosylxylosylprotein 3-beta-glucuronosyltransferase (EC 2.4.1.135). Genes: B3GAT1 (A0A2Y9T841), B3GAT3 (A0A2Y9TD46), B3GAT2 (A0A2Y9TEG8)
  3-O-(beta-D-galactosyl-(1->3)-beta-D-galactosyl-(1->4)-beta-D-xylosyl)-L-seryl-[protein] + UDP-alpha-D-glucuronate = 3-O-(beta-D-GlcA-(1->3)-beta-D-Gal-(1->3)-beta-D-Gal-(1->4)-beta-D-Xyl)-L-seryl-[protein] + UDP + H(+) [RHEA:24168]
Member: GDP-Man:Man2GlcNAc2-PP-dolichol alpha-1,6-mannosyltransferase (EC 2.4.1.257); GDP-Man:Man1GlcNAc2-PP-dolichol alpha-1,3-mannosyltransferase (EC 2.4.1.132). Genes: ALG2 (A0A2Y9SVU6)
  an alpha-D-Man-(1->3)-beta-D-Man-(1->4)-beta-D-GlcNAc-(1->4)-alpha-D-GlcNAc-diphospho-di-trans,poly-cis-dolichol + GDP-alpha-D-mannose = an alpha-D-Man-(1->3)-[alpha-D-Man-(1->6)]-beta-D-Man-(1->4)-beta-D-GlcNAc-(1->4)-alpha-D-GlcNAc-diphospho-di-trans,poly-cis-dolichol + GDP + H(+) [RHEA:29519]
  a beta-D-Man-(1->4)-beta-D-GlcNAc-(1->4)-alpha-D-GlcNAc-diphospho-di-trans,poly-cis-dolichol + GDP-alpha-D-mannose = an alpha-D-Man-(1->3)-beta-D-Man-(1->4)-beta-D-GlcNAc-(1->4)-alpha-D-GlcNAc-diphospho-di-trans,poly-cis-dolichol + GDP + H(+) [RHEA:29515]
  a beta-D-Man-(1->4)-beta-D-GlcNAc-(1->4)-alpha-D-GlcNAc-diphospho-di-trans,poly-cis-dolichol + GDP-alpha-D-mannose = an alpha-D-Man-(1->6)-beta-D-Man-(1->4)-beta-D-GlcNAc-(1->4)-alpha-D-GlcNAc-diphospho-di-trans,poly-cis-dolichol + GDP + H(+) [RHEA:79023]
  an alpha-D-Man-(1->6)-beta-D-Man-(1->4)-beta-D-GlcNAc-(1->4)-alpha-D-GlcNAc-diphospho-di-trans,poly-cis-dolichol + GDP-alpha-D-mannose = an alpha-D-Man-(1->3)-[alpha-D-Man-(1->6)]-beta-D-Man-(1->4)-beta-D-GlcNAc-(1->4)-alpha-D-GlcNAc-diphospho-di-trans,poly-cis-dolichol + GDP + H(+) [RHEA:79027]
Member: GDP-Man:Man3GlcNAc2-PP-dolichol alpha-1,2-mannosyltransferase (EC 2.4.1.131). Genes: ALG11 (A0A2Y9ETE1)
  an alpha-D-Man-(1->3)-[alpha-D-Man-(1->6)]-beta-D-Man-(1->4)-beta-D-GlcNAc-(1->4)-alpha-D-GlcNAc-diphospho-di-trans,poly-cis-dolichol + 2 GDP-alpha-D-mannose = an alpha-D-Man-(1->2)-alpha-D-Man-(1->2)-alpha-D-Man-(1->3)-[alpha-D-Man-(1->6)]-beta-D-Man-(1->4)-beta-D-GlcNAc-(1->4)-alpha-D-GlcNAc-diphospho-di-trans,poly-cis-dolichol + 2 GDP + 2 H(+) [RHEA:29523]
Member: dolichyl-P-Man:Man7GlcNAc2-PP-dolichol alpha-1,6-mannosyltransferase (EC 2.4.1.260). Genes: ALG12 (A0A2Y9T147)
  an alpha-D-Man-(1->2)-alpha-D-Man-(1->2)-alpha-D-Man-(1->3)-[alpha-D-Man-(1->2)-alpha-D-Man-(1->3)-alpha-D-Man-(1->6)]-beta-D-Man-(1->4)-beta-D-GlcNAc-(1->4)-alpha-D-GlcNAc-diphospho-di-trans,poly-cis-dolichol + a di-trans,poly-cis-dolichyl beta-D-mannosyl phosphate = an alpha-D-Man-(1->2)-alpha-D-Man-(1->2)-alpha-D-Man-(1->3)-[alpha-D-Man-(1->2)-alpha-D-Man-(1->3)-[alpha-D-Man-(1->6)]-alpha-D-Man-(1->6)]-beta-D-Man-(1->4)-beta-D-GlcNAc-(1->4)-alpha-D-GlcNAc-diphospho-di-trans,poly-cis-dolichol + a di-trans,poly-cis-dolichyl phosphate + H(+) [RHEA:29535]
Member: glucosylceramide beta-1,4-galactosyltransferase (EC 2.4.1.274). Genes: B4GALT6 (A0A2Y9FU13), B4GALT5 (A0A2Y9T5K8), LOC102988052 (A0A455BYE1)
  a beta-D-glucosyl-(1<->1')-N-acylsphing-4-enine + UDP-alpha-D-galactose = a beta-D-Gal-(1->4)-beta-D-Glc-(1<->1)-Cer(d18:1(4E)) + UDP + H(+) [RHEA:31495]
Member: protein O-mannose beta-1,4-N-acetylglucosaminyltransferase (EC 2.4.1.312). Genes: POMGNT2 (A0A2Y9EPY0)
  3-O-(alpha-D-mannosyl)-L-threonyl-[protein] + UDP-N-acetyl-alpha-D-glucosamine = 3-O-(N-acetyl-beta-D-glucosaminyl-(1->4)-alpha-D-mannosyl)-L-threonyl-[protein] + UDP + H(+) [RHEA:37663]
Member. Genes: B4GAT1 (A0A2Y9FQ56)
  3-O-[beta-D-Xyl-(1->4)-Rib-ol-P-Rib-ol-P-3-beta-D-GalNAc-(1->3)-beta-D-GlcNAc-(1->4)-(O-6-P-alpha-D-Man)]-Thr-[protein] + UDP-alpha-D-glucuronate = 3-O-[beta-D-GlcA-(1->3)-beta-D-Xyl-(1->4)-Rib-ol-P-Rib-ol-P-3-beta-D-GalNAc-(1->3)-beta-D-GlcNAc-(1->4)-(O-6-P-alpha-D-Man)]-Thr-[protein] + UDP + H(+) [RHEA:46860]
Member. Genes: FUT2 (A0A2Y9THZ0)
  a ganglioside GM1 + GDP-beta-L-fucose = a ganglioside Fuc-GM1 + GDP + H(+) [RHEA:48292]
Member: type 1 galactoside alpha-(1,2)-fucosyltransferase (EC 2.4.1.69); type 2 galactoside alpha-(1,2)-fucosyltransferase (EC 2.4.1.344). Genes: LOC102996580 (A0A2Y9F1Y3)
  a ganglioside GM1 + GDP-beta-L-fucose = a ganglioside Fuc-GM1 + GDP + H(+) [RHEA:48292]
  a beta-D-Gal-(1->3)-beta-D-GlcNAc-(1->3)-beta-D-Gal-(1->4)-beta-D-Glc-(1<->1')-Cer(d18:1(4E)) + GDP-beta-L-fucose = alpha-L-fucosyl-(1->2)- beta-D-galactosyl-(1->3)-N-acetyl-beta-D-glucosaminyl-(1->3)-beta-D-galactosyl-(1->4)-beta-D-glucosyl-(1<->1')-N-acylsphing-4-enine + GDP + H(+) [RHEA:32175]
  a beta-D-galactosyl-(1->4)-N-acetyl-beta-D-glucosaminyl derivative + GDP-beta-L-fucose = an alpha-L-Fuc-(1->2)-beta-D-Gal-(1->4)-beta-D-GlcNAc derivative + GDP + H(+) [RHEA:50668]
  a neolactoside nLc4Cer(d18:1(4E)) + GDP-beta-L-fucose = a neolactoside IV(2)-alpha-Fuc-nLc4Cer(d18:1(4E)) + GDP + H(+) [RHEA:48304]
  beta-D-galactosyl-(1->3)-N-acetyl-D-galactosamine + GDP-beta-L-fucose = alpha-L-fucosyl-(1->2)-beta-D-galactosyl-(1->3)-N-acetyl-D-galactosamine + GDP + H(+) [RHEA:62964]
  a ganglioside GA1 + GDP-beta-L-fucose = a ganglioside Fuc-GA1 + GDP + H(+) [RHEA:48320]
  a globoside GalGb4Cer (d18:1(4E)) + GDP-beta-L-fucose = a globoside Globo-H (d18:1(4E)) + GDP + H(+) [RHEA:42044]
  a ganglioside GM1 (d18:1(4E)) + GDP-beta-L-fucose = a ganglioside Fuc-GM1 (d18:1(4E)) + GDP + H(+) [RHEA:42040]
  a ganglioside GD1b + GDP-beta-L-fucose = a ganglioside Fuc-GD1b + GDP + H(+) [RHEA:48324]
  a lactoside III(4)-a-Fuc-Lc4Cer + GDP-beta-L-fucose = a lactoside IV(2),III(4)-a-[Fuc]2-Lc4Cer + GDP + H(+) [RHEA:62616]
  a beta-D-galactosyl-(1->3)-N-acetyl-beta-D-glucosaminyl derivative + GDP-beta-L-fucose = an alpha-L-Fuc-(1->2)-beta-D-Gal-(1->3)-beta-D-GlcNAc derivative + GDP + H(+) [RHEA:50664]
  Lc4Cer + GDP-beta-L-fucose = alpha-L-fucosyl-(1->2)-beta-D-galactosyl-(1->3)-N-acetyl-beta-D-glucosaminyl-(1->3)-beta-D-galactosyl-(1->4)-beta-D-glucosyl-(1<->1')-ceramide + GDP + H(+) [RHEA:48792]
  a neolactoside nLc4Cer + GDP-beta-L-fucose = a neolactoside IV(2)-alpha-Fuc-nLc4Cer + GDP + H(+) [RHEA:48800]
Member: type 2 galactoside alpha-(1,2)-fucosyltransferase (EC 2.4.1.344); type 1 galactoside alpha-(1,2)-fucosyltransferase (EC 2.4.1.69). Genes: FUT1 (A0A2Y9F028)
  a ganglioside GM1 + GDP-beta-L-fucose = a ganglioside Fuc-GM1 + GDP + H(+) [RHEA:48292]
  a ganglioside GA1 + GDP-beta-L-fucose = a ganglioside Fuc-GA1 + GDP + H(+) [RHEA:48320]
  a beta-D-galactosyl-(1->4)-N-acetyl-beta-D-glucosaminyl derivative + GDP-beta-L-fucose = an alpha-L-Fuc-(1->2)-beta-D-Gal-(1->4)-beta-D-GlcNAc derivative + GDP + H(+) [RHEA:50668]
  a neolactoside nLc4Cer(d18:1(4E)) + GDP-beta-L-fucose = a neolactoside IV(2)-alpha-Fuc-nLc4Cer(d18:1(4E)) + GDP + H(+) [RHEA:48304]
  a beta-D-Gal-(1->3)-beta-D-GlcNAc-(1->3)-beta-D-Gal-(1->4)-beta-D-Glc-(1<->1')-Cer(d18:1(4E)) + GDP-beta-L-fucose = alpha-L-fucosyl-(1->2)- beta-D-galactosyl-(1->3)-N-acetyl-beta-D-glucosaminyl-(1->3)-beta-D-galactosyl-(1->4)-beta-D-glucosyl-(1<->1')-N-acylsphing-4-enine + GDP + H(+) [RHEA:32175]
  beta-D-galactosyl-(1->3)-N-acetyl-D-galactosamine + GDP-beta-L-fucose = alpha-L-fucosyl-(1->2)-beta-D-galactosyl-(1->3)-N-acetyl-D-galactosamine + GDP + H(+) [RHEA:62964]
Member: polypeptide N-acetylgalactosaminyltransferase (EC 2.4.1.41). Genes: GALNT15 (A0A2Y9EHX0), GALNT6 (A0A2Y9FCI5), GALNT4 (A0A2Y9FHF4), GALNT16 (A0A2Y9S782), GALNT2 (A0A2Y9SAK7), GALNT10 (A0A2Y9SCN3), GALNT17 (A0A2Y9SK06), GALNT9 (A0A2Y9SM08), GALNT3 (A0A2Y9SP67), GALNT12 (A0A2Y9T126), GALNTL6 (A0A2Y9T6N6), GALNT11 (A0A2Y9T7F7), GALNT7 (A0A2Y9T8G8), GALNT14 (A0A455BTU2)
  L-threonyl-[protein] + UDP-N-acetyl-alpha-D-galactosamine = a 3-O-[N-acetyl-alpha-D-galactosaminyl]-L-threonyl-[protein] + UDP + H(+) [RHEA:52424]
  L-seryl-[protein] + UDP-N-acetyl-alpha-D-galactosamine = a 3-O-[N-acetyl-alpha-D-galactosaminyl]-L-seryl-[protein] + UDP + H(+) [RHEA:23956]
Member: ditrans,polycis-polyprenyl diphosphate synthase [(2E,6E)-farnesyl diphosphate specific] (EC 2.5.1.87). Genes: NUS1 (A0A2Y9FDF2)
  n isopentenyl diphosphate + (2E,6E)-farnesyl diphosphate = a di-trans,poly-cis-polyprenyl diphosphate + n diphosphate [RHEA:53008]
Member: dolichyl-phosphate-mannose--protein mannosyltransferase (EC 2.4.1.109). Genes: POMT2 (A0A2Y9EQB3), POMT1 (A0A2Y9T085)
  a di-trans,poly-cis-dolichyl beta-D-mannosyl phosphate + L-threonyl-[protein] = 3-O-(alpha-D-mannosyl)-L-threonyl-[protein] + a di-trans,poly-cis-dolichyl phosphate + H(+) [RHEA:53396]
  a di-trans,poly-cis-dolichyl beta-D-mannosyl phosphate + L-seryl-[protein] = 3-O-(alpha-D-mannosyl)-L-seryl-[protein] + a di-trans,poly-cis-dolichyl phosphate + H(+) [RHEA:17377]
Member: D-ribitol-5-phosphate cytidylyltransferase (EC 2.7.7.40). Genes: CRPPA (A0A455BA79)
  D-ribulose 5-phosphate + CTP + H(+) = CDP-D-ribulose + diphosphate [RHEA:53612]
  D-ribose 5-phosphate + CTP + H(+) = CDP-D-ribose + diphosphate [RHEA:53872]
  D-ribitol 5-phosphate + CTP + H(+) = CDP-L-ribitol + diphosphate [RHEA:12456]
Member. Genes: POMGNT1 (A0A2Y9SH97)
  3-O-(alpha-D-mannosyl)-L-threonyl-[protein] + UDP-N-acetyl-alpha-D-glucosamine = 3-O-(N-acetyl-beta-D-glucosaminyl-(1->2)-alpha-D-mannosyl)-L-threonyl-[protein] + UDP + H(+) [RHEA:54128]
Member. Genes: FUT7 (A0A2Y9FQS3)
  an N-acetyl-alpha-neuraminyl-(2->3)-beta-D-galactosyl-(1->4)-N-acetyl-beta-D-glucosaminyl derivative + GDP-beta-L-fucose = an alpha-Neu5Ac-(2->3)-beta-D-Gal-(1->4)-[alpha-L-Fuc-(1->3)]-beta-D-GlcNAc derivative + GDP + H(+) [RHEA:56076]
Member: 4-galactosyl-N-acetylglucosaminide 3-alpha-L-fucosyltransferase (EC 2.4.1.152). Genes: FUT9 (A0A2Y9EXM6)
  an N-acetyl-alpha-neuraminyl-(2->3)-beta-D-galactosyl-(1->4)-N-acetyl-beta-D-glucosaminyl derivative + GDP-beta-L-fucose = an alpha-Neu5Ac-(2->3)-beta-D-Gal-(1->4)-[alpha-L-Fuc-(1->3)]-beta-D-GlcNAc derivative + GDP + H(+) [RHEA:56076]
  a beta-D-galactosyl-(1->4)-N-acetyl-beta-D-glucosaminyl derivative + GDP-beta-L-fucose = a beta-D-galactosyl-(1->4)-[alpha-L-fucosyl-(1->3)]-N-acetyl-beta-D-glucosaminyl derivative + GDP + H(+) [RHEA:14257]
  a neolactoside nLc4Cer + GDP-beta-L-fucose = a neolactoside III(3)-alpha-Fuc-nLc4Cer + GDP + H(+) [RHEA:48376]
  an alpha-Neu5Ac-(2->3)-beta-D-Gal-(1->4)-beta-D-GlcNAc-(1->3)-beta-D-Gal-(1->4)-beta-D-GlcNAc derivative + GDP-beta-L-fucose = an alpha-Neu5Ac-(2->3)-beta-D-Gal-(1->4)-beta-D-GlcNAc-(1->3)-beta-D-Gal-(1->4)-[alpha-L-Fuc-(1->3)]-beta-D-GlcNAc derivative + GDP + H(+) [RHEA:68044]
  beta-D-Gal-(1->4)-beta-D-GlcNAc-(1->3)-beta-D-Gal-(1->4)-D-Glc + GDP-beta-L-fucose = beta-D-Gal-(1->4)-[alpha-L-Fuc-(1->3)]-beta-D-GlcNAc-(1->3)-beta-D-Gal-(1->4)-D-Glc + GDP + H(+) [RHEA:77187]
  alpha-D-galactosyl-(1->3)-beta-D-galactosyl-(1->4)-N-acetyl-beta-D-glucosaminyl-(1->3)-beta-D-galactosyl-(1->4)-beta-D-glucosyl-(1<->1')-ceramide + GDP-beta-L-fucose = a neolactoside IV(3)-alpha-Gal,III(3)-alpha-Fuc-nLc4Cer + GDP + H(+) [RHEA:48380]
  alpha-N-glycoloylneuraminosyl-(2->3)-beta-D-galactosyl-(1->4)-N-acetyl-beta-D-glucosaminyl-(1->3)-beta-D-galactosyl-(1->4)-N-acetyl-beta-D-glucosaminyl-(1->3)-beta-D-galactosyl-(1->4)-beta-D-glucosyl-(1<->1')-ceramide + GDP-beta-L-fucose = alpha-N-glycoloylneuraminosyl-(2->3)-beta-D-galactosyl-(1->4)-N-acetyl-beta-D-glucosaminyl-(1->3)-beta-D-galactosyl-(1->4)-[alpha-L-fucosyl-(1->3)]-N-acetyl-beta-D-glucosaminyl-(1->3)-beta-D-galactosyl-(1->4)-beta-D-glucosyl-(1<->1')-ceramide + GDP + H(+) [RHEA:48388]
  an alpha-L-Fuc-(1->2)-beta-D-Gal-(1->4)-beta-D-GlcNAc derivative + GDP-beta-L-fucose = an alpha-L-Fuc-(1->2)-beta-D-Gal-(1->4)-[alpha-L-Fuc-(1->3)]-beta-D-GlcNAc derivative + GDP + H(+) [RHEA:77191]
Member: 4-galactosyl-N-acetylglucosaminide 3-alpha-L-fucosyltransferase (EC 2.4.1.152). Genes: FUT4 (A0A2Y9F1R0)
  an N-acetyl-alpha-neuraminyl-(2->3)-beta-D-galactosyl-(1->4)-N-acetyl-beta-D-glucosaminyl derivative + GDP-beta-L-fucose = an alpha-Neu5Ac-(2->3)-beta-D-Gal-(1->4)-[alpha-L-Fuc-(1->3)]-beta-D-GlcNAc derivative + GDP + H(+) [RHEA:56076]
  a beta-D-galactosyl-(1->4)-N-acetyl-beta-D-glucosaminyl derivative + GDP-beta-L-fucose = a beta-D-galactosyl-(1->4)-[alpha-L-fucosyl-(1->3)]-N-acetyl-beta-D-glucosaminyl derivative + GDP + H(+) [RHEA:14257]
  an alpha-Neu5Ac-(2->3)-beta-D-Gal-(1->4)-beta-D-GlcNAc-(1->3)-beta-D-Gal-(1->4)-beta-D-GlcNAc derivative + GDP-beta-L-fucose = an alpha-Neu5Ac-(2->3)-beta-D-Gal-(1->4)-beta-D-GlcNAc-(1->3)-beta-D-Gal-(1->4)-[alpha-L-Fuc-(1->3)]-beta-D-GlcNAc derivative + GDP + H(+) [RHEA:68044]
  an alpha-Neu5Ac-(2->3)-beta-D-Gal-(1->4)-beta-D-GlcNAc6S derivative + GDP-beta-L-fucose = an alpha-Neu5Ac-(2->3)-beta-D-Gal-(1->4)-[alpha-L-Fuc-(1->3)]-beta-D-GlcNAc6S derivative + GDP + H(+) [RHEA:62004]
Member: EGF-domain serine glucosyltransferase (EC 2.4.1.376); EGF-domain serine xylosyltransferase (EC 2.4.2.63). Genes: POGLUT2 (A0A2Y9ESB0)
  L-seryl-[EGF-like domain protein] + UDP-alpha-D-glucose = 3-O-(beta-D-glucosyl)-L-seryl-[EGF-like domain protein] + UDP + H(+) [RHEA:58116]
  L-seryl-[EGF-like domain protein] + UDP-alpha-D-xylose = 3-O-(beta-D-xylosyl)-L-seryl-[EGF-like domain protein] + UDP + H(+) [RHEA:62016]
Member. Genes: UGGT2 (A0A2Y9EQI7), UGGT1 (A0A2Y9FN01)
  N(4)-(alpha-D-Man-(1->2)-alpha-D-Man-(1->2)-alpha-D-Man-(1->3)-[alpha-D-Man-(1->2)-alpha-D-Man-(1->3)-[alpha-D-Man-(1->2)-alpha-D-Man-(1->6)]-alpha-D-Man-(1->6)]-beta-D-Man-(1->4)-beta-D-GlcNAc-(1->4)-beta-D-GlcNAc)-L-asparaginyl-[protein] (N-glucan mannose isomer 9A1,2,3B1,2,3) + UDP-alpha-D-glucose = N(4)-(alpha-D-Glc-(1->3)-alpha-D-Man-(1->2)-alpha-D-Man-(1->2)-alpha-D-Man-(1->3)-[alpha-D-Man-(1->2)-alpha-D-Man-(1->3)-[alpha-D-Man-(1->2)-alpha-D-Man-(1->6)]-alpha-D-Man-(1->6)]-beta-D-Man-(1->4)-beta-D-GlcNAc-(1->4)-beta-D-GlcNAc)-L-asparaginyl-[protein] + UDP + H(+) [RHEA:61304]
Member: EGF-domain serine xylosyltransferase (EC 2.4.2.63); EGF-domain serine glucosyltransferase (EC 2.4.1.376). Genes: POGLUT3 (A0A2Y9FEH2)
  L-seryl-[EGF-like domain protein] + UDP-alpha-D-xylose = 3-O-(beta-D-xylosyl)-L-seryl-[EGF-like domain protein] + UDP + H(+) [RHEA:62016]
  L-seryl-[EGF-like domain protein] + UDP-alpha-D-glucose = 3-O-(beta-D-glucosyl)-L-seryl-[EGF-like domain protein] + UDP + H(+) [RHEA:58116]
Member: peptide-O-fucosyltransferase (EC 2.4.1.221). Genes: FUT10 (A0A2Y9FCH7), POFUT1 (A0A2Y9FGE2)
  L-seryl-[protein] + GDP-beta-L-fucose = 3-O-(alpha-L-fucosyl)-L-seryl-[protein] + GDP + H(+) [RHEA:63644]
  L-threonyl-[protein] + GDP-beta-L-fucose = 3-O-(alpha-L-fucosyl)-L-threonyl-[protein] + GDP + H(+) [RHEA:70491]
Member: peptide-O-fucosyltransferase (EC 2.4.1.221). Genes: FUT11 (A0A2Y9F3K3), FUT10 (A0A2Y9FCW8), POFUT1 (A0A2Y9FGH3)
  L-threonyl-[protein] + GDP-beta-L-fucose = 3-O-(alpha-L-fucosyl)-L-threonyl-[protein] + GDP + H(+) [RHEA:70491]
  L-seryl-[protein] + GDP-beta-L-fucose = 3-O-(alpha-L-fucosyl)-L-seryl-[protein] + GDP + H(+) [RHEA:63644]
Member: polyprenal reductase (EC 1.3.1.94); 3-oxo-5alpha-steroid 4-dehydrogenase (NADP(+)) (EC 1.3.1.22). Genes: SRD5A3 (A0A2Y9THI9)
  a di-trans,poly-cis-dolichal + NADP(+) = a di-trans,poly-cis-polyprenal + NADPH + H(+) [RHEA:80727]
  androst-4-ene-3,17-dione + NADPH + H(+) = 5alpha-androstan-3,17-dione + NADP(+) [RHEA:50816]
  17beta-hydroxy-5alpha-androstan-3-one + NADP(+) = testosterone + NADPH + H(+) [RHEA:50820]
  a 3-oxo-5alpha-steroid + NADP(+) = a 3-oxo-Delta(4)-steroid + NADPH + H(+) [RHEA:54384]
Other members. Genes: DAD1 (A0A2Y9EDR0), DPM2 (A0A2Y9EGJ0), RPN2 (A0A2Y9EJU4), GALNT5 (A0A2Y9ELI9), POGLUT1 (A0A2Y9EQH9), DPM3 (A0A2Y9EV35), GALNT1 (A0A2Y9FCN4), MAGT1 (A0A2Y9FEZ3), ALG8 (A0A2Y9FGJ7), OSTC (A0A2Y9FHD9), ALG9 (A0A2Y9FRT6), RPN1 (A0A2Y9FUQ9), LOC112062563 (A0A2Y9SB75), TMTC2 (A0A2Y9SJB7), TMTC4 (A0A2Y9SJU0), GALNT13 (A0A2Y9SNY5), TMTC3 (A0A2Y9SYB3), TUSC3 (A0A2Y9T8D8), GALNT8 (A0A2Y9T9R1), OGT (A0A2Y9TAN9), GALNT9 (A0A455AWK1), DDOST (A0A455B4S5), GALNT15 (A0A455BAX8), TMTC1 (A0A455BD89), GALNT18 (A0A455C5U3)
